Organism: Homo sapiens
Evidence: text mining, prediction, high-throughput screens or automatic expansion of pathway diagrams; not curated as such by hand

Text-mined or predicted regulation:
E2F4 (Transcription factor E2F4) regulates transcription of [this gene product] [HTRIdb, PAZAR, DoRothEA confidence D; PMID 17531812]
Transcription factors without a cited paper, each regulates transcription of [this gene product]: ARID3A, CEBPD, CREB3L1, ETV4, FOXK2, GFI1B, HBP1, HHEX, NEUROD1, RFX1, SMAD5, SOX13, SREBF1, TBP, TFDP1, TGIF2, ZBTB33, ZHX2, ZNF175, ZNF207, ZNF318 [ReMap, DoRothEA confidence D]; BCL3, BCLAF1, EP300, FOSL1, FOSL2, FOXA1, FOXA2, HDAC2, HNF4G, JUN, JUND, RXRA, SIN3A, SIRT6, SMARCA4, SMARCB1, SP1, SPI1, SRF, TAF1, TCF4, ZBTB7A [ENCODE-proximal]; CEBPA, EGR1, FOS, MITF, STAT1, ZNF263 [PAZAR, DoRothEA confidence D]; ETS1, HNF4A [ENCODE-proximal, PAZAR, DoRothEA confidence D]; RUNX1, VDR [ARACNe-GTEx, PAZAR, DoRothEA confidence D]

Target: CLIC1
Identifier: O00299
Protein name: Chloride intracellular channel protein 1